Meiosis - yeast - Cryptococcus deneoformans JEC21
KEGG pathway cne04113
Organism: Cryptococcus deneoformans JEC21 (Eukaryotes > Fungi > Basidiomycetes > Tremellomycetes)
Projected from a reference pathway through KEGG orthologs, so not all of it need apply to this organism.
Class: Cellular Processes > Cell growth and death

During meiosis, a single round of DNA replication is followed by two rounds of chromosome segregation, called meiosis I and meiosis II. At meiosis I, one pair of sister chromatids recombines with, then segregates from, its homologous pair, while the sister chromatids segregate from each other at meoisis II. In yeast, the switch to enter growth phase or meiosis phase is controlled by nutritional signals. At the onset of meiosis, nutritional signaling pathways converge on transcriptional regulation of Ime1. Ime1 is a transcriptional activator to promote expression of early meiosis-specific genes required for pre-meiotic DNA replication and meiotic recombination. Two of the early meiosis-specific genes, a transcriptional activator, Ndt80, and a CDK2 homolog, Ime2, are required for the transcription of middle meiosis-specific genes, which includes B-type cyclin genes and genes involved in spore wall formation. Polo-like kinase Cdc5, whose expression is activated by Ndt80, is required for the critical step in meiotic progression. Cdc5 regulates sister-kinetochore co-orientation by promoting the localization of Mam1 and Lrs4, components of the co-orientation complex, to kinetochores. Cdc5 also phosphorylates the meiotic cohesin subunit Rec8, which is essential for its cleavage and removal by separase. Moreover, Cdc5 promotes the release of protein phosphatase Cdc14 from the nuclezus, which is required for anaphase I spindle disassembly and exit from meiosis I. The centromeric protein Sgo1 is a key regulator of meiotic chromosome segregation. Sgo1 with PP2A may protect pericentromeric but not arm cohesion of sister chromatids during meiosis I. Sgo1 then disappears at meiosis II to allow sister chromatids to separate.

Interactions and regulation (reference wiring, genes placed by orthology)
* D-Glucose is linked to CNA01680 [GNAI]/CNI00520 [GNAI] (relation type not given).
* CNA01680 [GNAI]/CNI00520 [GNAI] activates CNG03670 [adenylate cyclase].
* CNA02810 [KRAS]/CNJ01910 [KRAS] activates CNG03670 [adenylate cyclase].
* CNB05390 [HRAD1] binds CNB04200 [HRAD17].
* The complex of CNC01510 [MAD2] + CNJ02500 [MAD1] inhibits the complex of CNE03530 [APC1] group (CNE03530 [APC1], CNN02340 [APC2], CNA03050 [APC3], CNI03720 [APC4], CNC01460 [APC5], CNE03820 [APC6], CNC05740 [APC8], CNF02340 [APC10], CNA04200 [APC11]) + CNI04330 [CDC20].
* CNG02130 [SWE1]/CNG03960 [SWE1] inhibits CNC01750 [CDC28] by phosphorylation.
* CNB00660 [ESP1] inhibits the complex of CND02930 [SMC3] + CNB02640 [SMC1] + CNI01440 [REC8] + CNA07890 [STAG1_2] and CNA04770 [CDC14].
* CNA04770 [CDC14] indirectly activates CNC01750 [CDC28].
* CNB00660 [ESP1] inhibits the complex of CND02930 [SMC3] + CNB02640 [SMC1] + CNI01440 [REC8] + CNA07890 [STAG1_2].
* CNA03840 [PKA]/CNI02980 [PKA] inhibits CNC00600 [RIM15] by phosphorylation.
* CNC01750 [CDC28] activates CNJ01260 [CDC6]/CNJ01340 [CDC6] by phosphorylation.
* CNJ01260 [CDC6]/CNJ01340 [CDC6] binds CNE03440 [ORC1] group (CNE03440 [ORC1], CNK01310 [ORC2], CNM01830 [ORC4], CNA02930 [ORC5]).
* CNE03440 [ORC1] group binds CNB05360 [MCM5] group (CNB05360 [MCM5], CNF01550 [MCM7], CNM01820 [MCM4], CNG02380 [MCM2], CNA00900 [MCM3], CNB04510 [MCM6]).
* The complex of CNH02750 [PPP2R5] + CNM02110 [PPP2R1]/CNE03610 [PPP2C] indirectly activates CNI01440 [REC8].
* CNE01490 [CDC45] binds CNB05360 [MCM5] group.
* The complex of CNA06160 [CDC7] + CNN01600 [DBF4] activates CNB05360 [MCM5] group by phosphorylation.

Genes
* CNA00900: ATP dependent DNA helicase, putative [K02541; EC 5.6.2.3]
* CNA01680: heterotrimeric G protein alpha subunit B, putative [K04630]
* CNA02810: RAS small monomeric GTPase, putative [K07827]
* CNA02930: conserved hypothetical protein [K02607]
* CNA03050: ubiquitin-protein ligase, putative [K03350]
* CNA03840: protein serine/threonine kinase, putative [K04345; EC 2.7.11.11]
* CNA04200: ubiquitin-protein ligase, putative [K03358]
* CNA04770: phosphoprotein phosphatase, putative [K06639; EC 3.1.3.16, 3.1.3.48]
* CNA06160: conserved hypothetical protein [K02214; EC 2.7.11.1]
* CNA07890: conserved hypothetical protein [K06671]
* CNB00660: cysteine-type endopeptidase, putative [K02365; EC 3.4.22.49]
* CNB01720: protein serine/threonine phosphatase, putative [K06269; EC 3.1.3.16]
* CNB02030: protein phosphatase type 1, putative [K06269; EC 3.1.3.16]
* CNB02640: cohesin complex subunit psm1, putative [K06636]
* CNB02680: glucose transporter, putative [K08139]
* CNB04200: RAD17 isoform 4, putative [K06662]
* CNB04510: DNA unwinding-related protein, putative [K02542; EC 5.6.2.3]
* CNB05360: ATP dependent DNA helicase, putative [K02209; EC 5.6.2.3]
* CNB05390: expressed protein [K02830; EC 3.1.11.2]
* CNC00600: conserved hypothetical protein [K12767; EC 2.7.11.36]
* CNC01460: expressed protein [K03352]
* CNC01510: mitotic spindle checkpoint-related protein, putative [K02537]
* CNC01750: Cdc2 cyclin-dependent kinase, putative [K04563; EC 2.7.11.22]
* CNC05740: Cell division control protein 23, putative [K03355]
* CND02930: chromosome associated protein, putative [K06669]
* CNE01490: cell division control protein 45, putative [K06628]
* CNE03440: replication control protein 1, putative [K02603]
* CNE03530: Negative regulator of mitosis, putative [K03348]
* CNE03610: protein phosphatase type 2A, putative [K04382; EC 3.1.3.16]
* CNE03820: Cell division control protein 16, putative [K03353]
* CNF01550: ATP dependent DNA helicase, putative [K02210; EC 5.6.2.3]
* CNF02340: conserved hypothetical protein [K03357]
* CNF03740: phosphatidylinositol 3-kinase TOR1 [K07203; EC 2.7.11.1]
* CNF04650: SNF1A/AMP-activated protein kinase, putative [K12761; EC 2.7.11.1]
* CNG01480: hexose transport-related protein, putative [K08139]
* CNG01540: hexose transport-related protein, putative [K08139]
* CNG02130: conserved hypothetical protein [K03114; EC 2.7.11.1]
* CNG02380: DNA replication licensing factor cdc19 (cell division control protein 19), putative [K02540; EC 5.6.2.3]
* CNG03670: adenylate cyclase, putative [K01768; EC 4.6.1.1]
* CNG03850: protein kinase, putative [K02178; EC 2.7.11.1]
* CNG03960: MYT1 kinase, putative [K03114; EC 2.7.11.1]
* CNG04000: hypothetical protein [K02216; EC 2.7.11.1]
* CNG04240: hexose transport-related protein, putative [K08139]
* CNH01330: endodeoxyribonuclease, putative [K10878]
* CNH02750: protein phosphatase PP2A0 B subunit gamma isoform, putative [K11584]
* CNI00520: G-protein alpha-subunit [K04630]
* CNI01440: hypothetical protein [K12780]
* CNI02980: protein serine/threonine kinase, putative [K04345; EC 2.7.11.11]
* CNI03720: expressed protein [K03351]
* CNI04330: cell division control protein, putative [K03363]
* CNJ01260: DNA clamp loader, putative [K02213]
* CNJ01340: DNA clamp loader, putative [K02213]
* CNJ01910: conserved hypothetical protein [K07827]
* CNJ02500: mitotic spindle checkpoint-related protein, putative [K06679]
* CNK01310: DNA replication origin binding protein, putative [K02604]
* CNL04130: protein threonine/tyrosine kinase, putative [K02831; EC 2.7.11.-]
* CNM01780: meiotic recombination-related protein, putative [K10872]
* CNM01820: DNA unwinding-related protein, putative [K02212; EC 5.6.2.3]
* CNM01830: origin recognition complex subunit 4, putative [K02606]
* CNM01920: conserved hypothetical protein [K12765; EC 2.7.11.1]
* CNM02110: hypothetical protein [K03456]
* CNM02570: receptor, putative [K08139]
* CNN00260: sugar transporter, putative [K08139]
* CNN01600: hsk1-interacting molecule 1, putative [K02309]
* CNN02340: ubiquitin-protein ligase, putative [K03349]

Compounds on the reference map, across all species
D-Glucose; HCO3-; 3',5'-Cyclic AMP

Related pathways
* Cell cycle - yeast; Ubiquitin mediated proteolysis
